Organism: Dioscorea dumetorum
Source: MapMan bin assignment (PLAZA 5.0)

Component (3):
DDU049G0271, DDU274G0311, DDU775G0330

Component (7):
DDU059G0014, DDU149G0004, DDU190G0006, DDU202G0016, DDU550G0276, DDU550G0474, DDU559G0012

MapMan bin: Vesicle trafficking > ER export trafficking > protein cargo receptor activities > P24 GPI-anchor protein cargo receptor complex
Identifier: 22.1.2.1
Parent bin: Vesicle trafficking > ER export trafficking > protein cargo receptor activities
Child terms with annotated genes: Vesicle trafficking > ER export trafficking > protein cargo receptor activities > P24 GPI-anchor protein cargo receptor complex > component p24-beta (3); Vesicle trafficking > ER export trafficking > protein cargo receptor activities > P24 GPI-anchor protein cargo receptor complex > component p24-delta (7)
